Acetyl-CoA biosynthesis in Calidithermus terrae

Class: Metabolic intermediate biosynthesis. Proteins placed by automatic annotation (unreviewed entries).

Sub-pathway: acetyl-CoA from acetate
Step 1 of 2: acetate kinase (EC 2.7.2.1). Genes: ackA (Mterra_04030, A0A399DXB2)
  acetate + ATP = acetyl phosphate + ADP [RHEA:11352]
Step 2 of 2: phosphate acetyltransferase (EC 2.3.1.8). Genes: pta (Mterra_03017, A0A399EDT5)
  acetyl-CoA + phosphate = acetyl phosphate + CoA [RHEA:19521]
